7,8-dihydroneopterin triphosphate biosynthesis in Myxococcus xanthus DK 1622

Class: Cofactor biosynthesis. Proteins placed by automatic annotation (unreviewed entries).

Sub-pathway: 7,8-dihydroneopterin triphosphate from GTP
Step 1 of 1: GTP cyclohydrolase I (EC 3.5.4.16). Genes: MXAN_2955 (Q1D858)
  GTP + H2O = 7,8-dihydroneopterin 3'-triphosphate + formate + H(+) [RHEA:17473]
